Trehalose biosynthesis in Desulfomonile tiedjei DSM 6799

Class: Glycan biosynthesis. Proteins placed by automatic annotation (unreviewed entries).

Other members. Genes: Desti_2462 (I4C6F2)
